One subsystem of EMBL GEMs Saccharopolyspora flava DSM 44771, a genome-scale metabolic model of Saccharopolyspora flava DSM 44771: 3 reactions and 3 genes.
The model file names no subsystems; reactions are grouped by the subsystem or pathway that their identifiers have in BiGG, VMH, KEGG or MetaCyc, so a group may be only a fragment of its pathway.

reaction | equation | compartment | EC | gene rule | PMID
HPA permease | H+ [periplasm] + 3 Hydroxyphenylacetic acid [periplasm] -> H+ [cytosol] + 3 Hydroxyphenylacetic acid [cytosol] | several | - | WP_093417918.1 or WP_093419781.1 | -
HPA monooxygenase | H+ + NADH + O2 + 3 Hydroxyphenylacetic acid -> H2O + NAD+ + 3-4-Dihydroxyphenylacetate | cytosol | 1.14.14.9 | - | -
Phenylacetic acid transport via outer membrane porin | Phenylacetic acid [extracellular space] <-> Phenylacetic acid [periplasm] | several | - | WP_093416388.1 | -

Subsystem: Aromatic Acid Breakdown